MapMan bin: Cytoskeleton organisation > microfilament network > actin polymerisation
Species: Elaeis guineensis
Database: MapMan bin assignment (PLAZA 5.0)
Identifier: 20.2.2
Parent bin: Cytoskeleton organisation > microfilament network
Child terms with annotated genes: Cytoskeleton organisation > microfilament network > actin polymerisation > Arp2/3 actin polymerization initiation complex (10); Cytoskeleton organisation > microfilament network > actin polymerisation > SCAR/WAVE ARP2/3-activating complex (12); Cytoskeleton organisation > microfilament network > actin polymerisation > profilin actin nucleation protein (7); Cytoskeleton organisation > microfilament network > actin polymerisation > fimbrin actin-crosslinking factor (6); Cytoskeleton organisation > microfilament network > actin polymerisation > villin actin-crosslinking factor (7); Cytoskeleton organisation > microfilament network > actin polymerisation > formin actin filament elongation factor activities (17); Cytoskeleton organisation > microfilament network > actin polymerisation > actin capping protein heterodimer (3); Cytoskeleton organisation > microfilament network > actin polymerisation > actin-depolymerizing factor (ADF) (15)

Cytoskeleton organisation > microfilament network > actin polymerisation > Arp2/3 actin polymerization initiation complex (10):
p5.00_sc00004_p0176 p5.00_sc00017_p0245 p5.00_sc00023_p0108 p5.00_sc00057_p0021 p5.00_sc00073_p0020 p5.00_sc00083_p0078 p5.00_sc00091_p0020 p5.00_sc00117_p0017 p5.00_sc00126_p0020 p5.00_sc00130_p0041

Cytoskeleton organisation > microfilament network > actin polymerisation > SCAR/WAVE ARP2/3-activating complex (12):
p5.00_sc00116_p0091, p5.00_sc00065_p0099, p5.00_sc00028_p0114, p5.00_sc00001_p0217, p5.00_sc00079_p0035, p5.00_sc00018_p0058, p5.00_sc00015_p0012, p5.00_sc00135_p0068, p5.00_sc00003_p0265, p5.00_sc00140_p0012, p5.00_sc00059_p0153, p5.00_sc00001_p0493

Cytoskeleton organisation > microfilament network > actin polymerisation > profilin actin nucleation protein (7):
p5.00_sc00001_p0131, p5.00_sc00059_p0018, p5.00_sc00001_p0130, p5.00_sc00116_p0007, p5.00_sc00039_p0176, p5.00_sc00039_p0177, p5.00_sc00116_p0006

Cytoskeleton organisation > microfilament network > actin polymerisation > fimbrin actin-crosslinking factor (6):
p5.00_sc00020_p0189, p5.00_sc00037_p0175, p5.00_sc00055_p0038, p5.00_sc00096_p0067, p5.00_sc00209_p0015, p5.00_sc00246_p0003

Cytoskeleton organisation > microfilament network > actin polymerisation > villin actin-crosslinking factor (7):
- p5.00_sc00009_p0228
- p5.00_sc00020_p0089
- p5.00_sc00005_p0225
- p5.00_sc00086_p0002
- p5.00_sc00032_p0023
- p5.00_sc00181_p0017
- p5.00_sc00084_p0018

Cytoskeleton organisation > microfilament network > actin polymerisation > formin actin filament elongation factor activities (17):
p5.00_sc00005_p0062 p5.00_sc00006_p0153 p5.00_sc00016_p0204 p5.00_sc00044_p0040 p5.00_sc00047_p0006 p5.00_sc00060_p0061 p5.00_sc00079_p0044 p5.00_sc00090_p0045 p5.00_sc00110_p0022 p5.00_sc00118_p0012 p5.00_sc00160_p0010 p5.00_sc00174_p0007 p5.00_sc00276_p0013 p5.00_sc00308_p0008 p5.00_sc00410_p0006 p5.00_sc00410_p0007 p5.00_sc01376_p0001

Cytoskeleton organisation > microfilament network > actin polymerisation > actin capping protein heterodimer (3):
p5.00_sc00054_p0094, p5.00_sc00021_p0076, p5.00_sc00031_p0004

Cytoskeleton organisation > microfilament network > actin polymerisation > actin-depolymerizing factor (ADF) (15):
p5.00_sc00099_p0078, p5.00_sc00003_p0072, p5.00_sc00165_p0017, p5.00_sc00002_p0007, p5.00_sc00578_p0003, p5.00_sc04456_p0001, p5.00_sc01247_p0003, p5.00_sc00334_p0016, p5.00_sc00159_p0032, p5.00_sc00205_p0044, p5.00_sc00076_p0014, p5.00_sc00075_p0110, p5.00_sc00069_p0113, p5.00_sc00578_p0002, p5.00_sc01247_p0004
